Organism: Bacillus subtilis 168
Source: BsubCyc 2.6
This pathway was predicted computationally in this organism.

Reaction steps:
1. 2-oxobutanoate + coenzyme A + NAD+ => propanoyl-CoA + CO2 + NADH (EC 1.2.1.25)
   enzyme: branched-chain alpha-keto acid dehydrogenase E2 subunit (lipoamide acyltransferase), encoded by bkdB (BSU24030)
2. propanoyl-CoA + ATP + hydrogen carbonate => H+ + (S)-methylmalonyl-CoA + phosphate + ADP (EC 6.4.1.3)
   enzyme: putative acyl-CoA carboxylase, encoded by yqjD (BSU23920)
   enzyme: putative propionyl-CoA carboxylase, encoded by yngE (BSU18210)
3. (S)-methylmalonyl-CoA => (R)-methylmalonyl-CoA (EC 5.1.99.1)
   no enzyme is linked to this step in the database
4. (R)-methylmalonyl-CoA => succinyl-CoA (EC 5.4.99.2)
   no enzyme is linked to this step in the database

Genes (3): bkdB, yqjD, ldeE

This is the pathway 2-oxobutanoate degradation I

Identifier: PWY-5130
Synonyms: 2-oxobutyrate catabolism; 2-oxobutyrate degradation
Pathway class: 2-Oxobutanoate Degradation
Sub-pathways: propionyl CoA degradation
Linked pathways: 2-oxobutanoate -> cysteine biosynthesis/homocysteine degradation
Evidence: computational
